UMP biosynthesis via salvage pathway in Paracidovorax cattleyae

Class: Pyrimidine metabolism. Proteins placed by automatic annotation (unreviewed entries).

Sub-pathway: UMP from uracil
Step 1 of 1: uracil phosphoribosyltransferase (EC 2.4.2.9). Genes: upp (SAMN04489708_103242, A0A1H0MEY6)
  UMP + diphosphate = 5-phospho-alpha-D-ribose 1-diphosphate + uracil [RHEA:13017]
